MapMan bin: Cell cycle organisation > cell cycle control > cyclin-dependent regulation > cyclin activities > cyclin (CYCT)
Species: Zea mays
Database: MapMan bin assignment (PLAZA 5.0)
Identifier: 13.1.1.1.9
Parent bin: Cell cycle organisation > cell cycle control > cyclin-dependent regulation > cyclin activities

Genes assigned to this bin (8):
LOC100193479, LOC100217076, LOC100278891, LOC100280496, LOC100384646, LOC103626584, LOC103630860, Zm00001eb290830
